Organism: Streptomyces nanshensis. Proteins placed by automatic annotation (unreviewed entries).

Member: N-acetylmuramic acid 6-phosphate etherase (EC 4.2.1.126). Genes: murQ (AN218_24975, A0A1E7KXX2), murQ (AN221_01890, A0A1E7M1Q0)
  N-acetyl-D-muramate 6-phosphate + H2O = N-acetyl-D-glucosamine 6-phosphate + (R)-lactate [RHEA:26410]

Pathway: N-acetylmuramate degradation (amino-sugar metabolism) in Streptomyces nanshensis.
